# Mismatch repair - Halovivax ruber
KEGG pathway hru03430
Organism: Halovivax ruber (Prokaryotes > Archaea > Methanobacteriota > Halovivax)
Genes are placed on KEGG's reference pathway by orthology. The organism may not use every step.
Class: Genetic Information Processing > Replication and repair

## Genes
* Halru_0508: mismatch repair ATPase (MutS family) [K03555]
* Halru_1922: MutS domain V [K07456]
* Halru_0215: mismatch repair ATPase (MutS family) [K07456]
* Halru_0504: DNA mismatch repair protein MutL [K03572]
* Halru_0273: DNA/RNA helicase, superfamily I [K03657; EC 5.6.2.4]
* Halru_3088: single-stranded DNA-specific exonuclease [K07462; EC 3.1.-.-]
* Halru_0190: DNA ligase, NAD-dependent [K01972; EC 6.5.1.2]
* Halru_2054: site-specific DNA methylase [K06223; EC 2.1.1.72]
* Halru_0352: DNA polymerase sliding clamp subunit [K04802]
* Halru_2878: DNA polymerase sliding clamp subunit [K04802]
* Halru_2786: single-stranded DNA-binding protein [K07466]
